EMBL GEMs Ammonifex degensii KC4: Sulfur metabolism
Organism: Ammonifex degensii KC4
5 reactions and 4 genes.
The model file names no subsystems; reactions are grouped by the subsystem or pathway that their identifiers have in BiGG, VMH, KEGG or MetaCyc, so a group may be only a fragment of its pathway.

- 3 Menaquinol 8 [cytosol] + 2 H+ [periplasm] + Sulfite [periplasm] → 3 Menaquinone 8 [cytosol] + 3 H2O [periplasm] + Hydrogen sulfide [periplasm]. Sulfite reductase (menaquinol) periplasmic, encoded by WP_015739849.1 and WP_015739850.1.
- 8 H+ + Sulfite + 6 Periplasmic cytochromes c type - reduced → 3 H2O + Hydrogen sulfide + 6 Periplasmic cytochromes c type oxidized in the periplasm. Sulfite reductase (cytochrome) periplasmic, encoded by WP_015739849.1.
- 2 Reduced glutathione + Thiosulfate ⇌ Oxidized glutathione + Hydrogen sulfide + Sulfite in the cytosol. Thiosulfate Reductase (EC 2.8.1.3), no gene assigned.
- 8 H+ + Sulfite + 3 Ferredoxin (reduced form 4:2) → 3 H2O + Hydrogen sulfide + 3 Ferredoxin (oxidized form 4:2) in the cytosol. Sulfite reductase (ferredoxin dependent), encoded by WP_015740046.1 and WP_041459117.1.
- 5 H+ + 3 NADPH + Sulfite → 3 H2O + Hydrogen sulfide + 3 NADP+ in the cytosol. Sulfite reductase (NADPH2) (EC 1.8.1.2), encoded by WP_015740046.1 and WP_041459117.1.

Genes: WP_015739849.1, WP_015739850.1, WP_015740046.1, WP_041459117.1